AGORA2 Bacillus amyloliquefaciens subsp amyloliquefaciens DC 12: Tetrahydrobiopterin metabolism
Organism: Bacillus amyloliquefaciens subsp amyloliquefaciens DC 12
3 reactions and 6 genes.

- 6,7-dihydrobiopterin + H+ + NADH -> NAD+ + 5,6,7,8-tetrahydrobiopterin in the cytosol. 6, 7-Dihydropteridine Reductase (EC 1.5.1.34), encoded by g.207940.CDS.1159 or g.207940.CDS.3247 or g.207940.CDS.2684.
- GTP + H2O -> 7,8-dihydroneopterin 3-triphosphate(4-) + Formate + H+ in the cytosol. GTP Cyclohydrolase I (EC 3.5.4.16), encoded by g.207940.CDS.1163 or (g.207940.CDS.3494 or g.207940.CDS.300).
- 6,7-dihydrobiopterin + H+ + NADPH -> NADP+ + 5,6,7,8-tetrahydrobiopterin in the cytosol. NADPH:6, 7-Dihydropteridine Oxidoreductase Ec:1.5.1.34, encoded by g.207940.CDS.3247 or g.207940.CDS.1159 or g.207940.CDS.2684.

Genes: g.207940.CDS.1159, g.207940.CDS.3247, g.207940.CDS.2684, g.207940.CDS.1163, g.207940.CDS.3494, g.207940.CDS.300